Guanine degradation in Halomonas fontilapidosi

Class: Purine metabolism. Proteins placed by automatic annotation (unreviewed entries).

Sub-pathway: xanthine from guanine
Step 1 of 1: guanine deaminase (EC 3.5.4.3). Genes: FHR95_000262 (A0A7W5DHJ9)
  guanine + H2O + H(+) = xanthine + NH4(+) [RHEA:14665]
